One subsystem of EMBL GEMs Bordetella parapertussis Bpp5, a genome-scale metabolic model of Bordetella parapertussis Bpp5: 14 reactions and 7 genes.
The model file names no subsystems; reactions are grouped by the subsystem or pathway that their identifiers have in BiGG, VMH, KEGG or MetaCyc, so a group may be only a fragment of its pathway.

1. Arsenate transporter (extracellular to periplasm)
   Arsenate [extracellular space] ⇌ Arsenate [periplasm]
   Genes: YP_006895012.1 or YP_006895519.1

2. CHOLS LPAREN ex RPAREN
   Choline sulfate [extracellular space] ⇌ Choline sulfate [periplasm]
   Genes: YP_006895629.1

3. Cromate transport via diffusion (extracellular to periplasm)
   Chromate [extracellular space] ⇌ Chromate [periplasm]
   Genes: YP_006895012.1 or YP_006895519.1

4. Fe-enterobactin transport via ton system (extracellular)
   Fe-enterobactin [extracellular space] + H+ [periplasm] → H+ [cytosol] + Fe-enterobactin [periplasm]

5. Guanine transport via diffusion (extracellular to periplasm)
   Guanine [extracellular space] ⇌ Guanine [periplasm]
   Genes: YP_006895012.1 or YP_006895519.1

6. 4-hydroxyphenylacetate transport via diffusion (extracellular to periplasm)
   4-Hydroxyphenylacetate [extracellular space] ⇌ 4-Hydroxyphenylacetate [periplasm]

7. Isobutyrate transport via diffusion (extracellular to periplasm)
   Isobutyrate [extracellular space] ⇌ Isobutyrate [periplasm]
   Genes: YP_006895012.1 or YP_006895519.1

8. Oxalate:Formate antiporter (extracellular to periplasm)
   Oxalate [extracellular space] ⇌ Oxalate [periplasm]
   Genes: YP_006895012.1 or YP_006895519.1

9. Salmochelin S4 Fe III transport via ton system extracellular
   H+ [periplasm] + Salmochelin-S4-Fe-III [extracellular space] → H+ [cytosol] + Salmochelin-S4-Fe-III [periplasm]

10. Toluene  outer membrane porin transport
   Toluene [extracellular space] ⇌ Toluene [periplasm]
   Genes: YP_006895012.1 or YP_006895519.1

11. Novobiocin transport via diffusion (extracellular to periplasm)
   Novobiocin [extracellular space] ⇌ Novobiocin [periplasm]
   Genes: none (spontaneous)

12. Novobiocin transport via TolC system
   H+ [periplasm] + Novobiocin [periplasm] → H+ [cytosol] + Novobiocin [extracellular space]
   Genes: (YP_006896290.1 and YP_006896291.1 and YP_006897461.1) or (YP_006896290.1 and YP_006896922.1 and YP_006897461.1)

13. Rifampin transport via diffusion (extracellular to periplasm)
   Rifampin [extracellular space] ⇌ Rifampin [periplasm]
   Genes: none (spontaneous)

14. Rifampin transport via TolC system
   H+ [periplasm] + Rifampin [periplasm] → H+ [cytosol] + Rifampin [extracellular space]
   Genes: (YP_006896290.1 and YP_006896291.1 and YP_006897461.1) or (YP_006896290.1 and YP_006896922.1 and YP_006897461.1)

Subsystem: Transport, Outer Membrane